# Cell wall > cellulose > synthesis > cellulose synthase complex (CSC) > CSC-interacting proteins > STELLO-type CSC-interactive protein

Organism: Arabidopsis thaliana
Source: MapMan bin assignment (Mercator4 X4, Ensembl Plants 39)

Genes assigned to this bin (1):
- AT3G57420 (transmembrane protein, putative (DUF288))

Identifier: 21.1.1.1.2.4
Parent bin: Cell wall > cellulose > synthesis > cellulose synthase complex (CSC) > CSC-interacting proteins
